Terpenoid backbone biosynthesis - Rhizobium indicum
KEGG pathway rii00900
Organism: Rhizobium indicum (Prokaryotes > Bacteria > Alphaproteobacteria > Rhizobium)
Projected from a reference pathway through KEGG orthologs, so not all of it need apply to this organism.
Class: Metabolism > Metabolism of terpenoids and polyketides

Terpenoids, also known as isoprenoids, are a large class of natural products consisting of isoprene (C5) units. There are two biosynthetic pathways, the mevalonate pathway and the non-mevalonate pathway or the MEP/DOXP pathway, for the terpenoid building blocks: isopentenyl diphosphate (IPP) and dimethylallyl diphosphate (DMAPP). The action of prenyltransferases then generates higher-order building blocks: geranyl diphosphate (GPP), farsenyl diphosphate (FPP), and geranylgeranyl diphosphate (GGPP), which are the precursors of monoterpenoids (C10), sesquiterpenoids (C15), and diterpenoids (C20), respectively. Condensation of these building blocks gives rise to the precursors of sterols (C30) and carotenoids (C40). The MEP/DOXP pathway is absent in higher animals and fungi, but in green plants the MEP/DOXP and mevalonate pathways co-exist in separate cellular compartments. The MEP/DOXP pathway, operating in the plastids, is responsible for the formation of essential oil monoterpenes and linalyl acetate, some sesquiterpenes, diterpenes, and carotenoids and phytol. The mevalonate pathway, operating in the cytosol, gives rise to triterpenes, sterols, and most sesquiterpenes.

C5 isoprenoid biosynthesis, non-mevalonate pathway (module M00096, partly present)
Step 1: D-Glyceraldehyde 3-phosphate + Pyruvate <=> 1-Deoxy-D-xylulose 5-phosphate. Pyruvate + D-Glyceraldehyde 3-phosphate <=> 1-Deoxy-D-xylulose 5-phosphate + CO2 (R05636, EC 2.2.1.7). Catalysed by 1-deoxy-D-xylulose-5-phosphate synthase: dxs (FFM53_008285).
Step 2: 1-Deoxy-D-xylulose 5-phosphate => 2-C-Methyl-D-erythritol 4-phosphate. 2-C-Methyl-D-erythritol 4-phosphate + NADP+ <=> 1-Deoxy-D-xylulose 5-phosphate + NADPH + H+ (R05688, EC 1.1.1.267). Catalysed by 1-deoxy-D-xylulose-5-phosphate reductoisomerase: FFM53_015145.
Step 3: 2-C-Methyl-D-erythritol 4-phosphate => 4-(Cytidine 5'-diphospho)-2-C-methyl-D-erythritol. 2-C-Methyl-D-erythritol 4-phosphate + CTP <=> 4-(Cytidine 5'-diphospho)-2-C-methyl-D-erythritol + Diphosphate (R05633, EC 2.7.7.60). Catalysed by 2-C-methyl-D-erythritol 4-phosphate cytidylyltransferase / 2-C-methyl-D-erythritol 2,4-cyclodiphosphate synthase: FFM53_002240.
Step 4: 4-(Cytidine 5'-diphospho)-2-C-methyl-D-erythritol => 2-Phospho-4-(cytidine 5'-diphospho)-2-C-methyl-D-erythritol. 4-(Cytidine 5'-diphospho)-2-C-methyl-D-erythritol + ATP <=> 2-Phospho-4-(cytidine 5'-diphospho)-2-C-methyl-D-erythritol + ADP (R05634, EC 2.7.1.148). Catalysed by 4-diphosphocytidyl-2-C-methyl-D-erythritol kinase: FFM53_008490.
Step 5: 2-Phospho-4-(cytidine 5'-diphospho)-2-C-methyl-D-erythritol => 2-C-Methyl-D-erythritol 2,4-cyclodiphosphate. 2-Phospho-4-(cytidine 5'-diphospho)-2-C-methyl-D-erythritol <=> 2-C-Methyl-D-erythritol 2,4-cyclodiphosphate + CMP (R05637, EC 4.6.1.12). Catalysed by 2-C-methyl-D-erythritol 4-phosphate cytidylyltransferase / 2-C-methyl-D-erythritol 2,4-cyclodiphosphate synthase: FFM53_002240.
Step 6: 2-C-Methyl-D-erythritol 2,4-cyclodiphosphate => 1-Hydroxy-2-methyl-2-butenyl 4-diphosphate. 2-C-Methyl-D-erythritol 2,4-cyclodiphosphate + 2 Reduced ferredoxin <=> 1-Hydroxy-2-methyl-2-butenyl 4-diphosphate + H2O + 2 Oxidized ferredoxin (R08689, EC 1.17.7.1). Catalysed by (E)-4-hydroxy-3-methylbut-2-enyl-diphosphate synthase: ispG (FFM53_013840). Alternatively: 1-Hydroxy-2-methyl-2-butenyl 4-diphosphate + H2O + Oxidized flavodoxin <=> 2-C-Methyl-D-erythritol 2,4-cyclodiphosphate + Reduced flavodoxin (R10859, EC 1.17.7.3). Catalysed by (E)-4-hydroxy-3-methylbut-2-enyl-diphosphate synthase: ispG.
Step 7: 1-Hydroxy-2-methyl-2-butenyl 4-diphosphate => Isopentenyl diphosphate. 1-Hydroxy-2-methyl-2-butenyl 4-diphosphate + 2 Reduced ferredoxin + 2 H+ <=> Isopentenyl diphosphate + 2 Oxidized ferredoxin + H2O (R05884, EC 1.17.7.4). Catalysed by 4-hydroxy-3-methylbut-2-en-1-yl diphosphate reductase: ispH (FFM53_008065).
Step 8: Isopentenyl diphosphate <=> Dimethylallyl diphosphate. Reaction R01123. No gene is listed for this step.

C10-C20 isoprenoid biosynthesis, bacteria (module M00364, partly present)
Step 1: Dimethylallyl diphosphate + Isopentenyl diphosphate => Geranyl diphosphate. Dimethylallyl diphosphate + Isopentenyl diphosphate <=> Diphosphate + Geranyl diphosphate (R01658, EC 2.5.1.1). Catalysed by farnesyl diphosphate synthase: FFM53_013850.
Step 2: Geranyl diphosphate + Isopentenyl diphosphate => trans,trans-Farnesyl diphosphate. Geranyl diphosphate + Isopentenyl diphosphate <=> Diphosphate + trans,trans-Farnesyl diphosphate (R02003, EC 2.5.1.10). Catalysed by farnesyl diphosphate synthase: FFM53_013850.
Step 3: trans,trans-Farnesyl diphosphate + Isopentenyl diphosphate => Geranylgeranyl diphosphate. Reaction R02061. No gene is listed for this step.

Further reactions
Acetyl-CoA <=> Acetoacetyl-CoA. 2 Acetyl-CoA <=> CoA + Acetoacetyl-CoA (R00238, EC 2.3.1.9). Catalysed by acetyl-CoA C-acetyltransferase: FFM53_010245, FFM53_013885, FFM53_024735, FFM53_035440.
trans-Anhydromevalonate 5-phosphate => Isopentenyl phosphate. trans-Anhydromevalonate 5-phosphate <=> Isopentenyl phosphate + CO2 (R12895, EC 4.1.1.126). Catalysed by flavin prenyltransferase: FFM53_014715.
1-Hydroxy-2-methyl-2-butenyl 4-diphosphate => Dimethylallyl diphosphate. Dimethylallyl diphosphate + 2 Oxidized ferredoxin + H2O <=> 1-Hydroxy-2-methyl-2-butenyl 4-diphosphate + 2 Reduced ferredoxin + 2 H+ (R08210, EC 1.17.7.4). Catalysed by 4-hydroxy-3-methylbut-2-en-1-yl diphosphate reductase: ispH.
trans,trans-Farnesyl diphosphate => di-trans,poly-cis-Undecaprenyl diphosphate. trans,trans-Farnesyl diphosphate + 8 Isopentenyl diphosphate <=> di-trans,poly-cis-Undecaprenyl diphosphate + 8 Diphosphate (R06447, EC 2.5.1.31). Catalysed by undecaprenyl diphosphate synthase: FFM53_002385.
trans,trans-Farnesyl diphosphate => all-trans-Octaprenyl diphosphate. trans,trans-Farnesyl diphosphate + 5 Isopentenyl diphosphate <=> all-trans-Octaprenyl diphosphate + 5 Diphosphate (R09248, EC 2.5.1.90). Catalysed by octaprenyl-diphosphate synthase: FFM53_008480.

Compounds on the reference map, across all species
Pyruvate; Acetyl-CoA; D-Glyceraldehyde 3-phosphate; Isopentenyl diphosphate; Dimethylallyl diphosphate; Acetoacetyl-CoA; Geranyl diphosphate; Geranylgeranyl diphosphate; (S)-3-Hydroxy-3-methylglutaryl-CoA; (R)-Mevalonate; trans,trans-Farnesyl diphosphate; (R)-5-Phosphomevalonate; (2E,6E)-Farnesol; (R)-5-Diphosphomevalonate; all-trans-Hexaprenyl diphosphate; cis-1,4-Polyisoprene; 2-trans,6-trans-Farnesal; all-trans-Nonaprenyl diphosphate; all-trans-Octaprenyl diphosphate; all-trans-Heptaprenyl diphosphate; Protein C-terminal S-farnesyl-L-cysteine; di-trans,poly-cis-Undecaprenyl diphosphate; Protein C-terminal S-farnesyl-L-cysteine methyl ester; Phytyl diphosphate; ditrans,polycis-Polyprenyl diphosphate; Polyprenol; 2-C-Methyl-D-erythritol 4-phosphate; 4-(Cytidine 5'-diphospho)-2-C-methyl-D-erythritol; 2-Phospho-4-(cytidine 5'-diphospho)-2-C-methyl-D-erythritol; 1-Deoxy-D-xylulose 5-phosphate; 2-C-Methyl-D-erythritol 2,4-cyclodiphosphate; 1-Hydroxy-2-methyl-2-butenyl 4-diphosphate; Isoprene; 2-cis,6-trans-Farnesyl diphosphate; all-trans-Decaprenyl diphosphate; trans,octacis-Decaprenyl diphosphate; Farnesylcysteine; 2-cis,6-cis-Farnesyl diphosphate; tritrans,heptacis-Undecaprenyl diphosphate; trans,polycis-Polyprenyl diphosphate; S-Farnesyl protein; trans,trans-Farnesyl phosphate; Isopentenyl phosphate; (R)-Mevalonate 3-phosphate; (R)-Mevalonate 3,5-bisphosphate; trans-Anhydromevalonate 5-phosphate

Related pathways
Glycolysis / Gluconeogenesis; Ubiquinone and other terpenoid-quinone biosynthesis; Cysteine and methionine metabolism; Carotenoid biosynthesis
